Organism: Spirodela polyrhiza
Source: MapMan bin assignment (MapMan store resource 545)

Genes assigned to this bin (2):
- spipo13g0026300
- spipo4g0053300

MapMan bin: Protein translocation > mitochondrion > outer mitochondrion membrane TOM translocation system > receptor component Tom20
Identifier: 23.2.1.3
Parent bin: Protein translocation > mitochondrion > outer mitochondrion membrane TOM translocation system
